A KEGG organism pathway
Organism: Bacillus vallismortis (Prokaryotes > Bacteria > Bacilli > Bacillus)
The steps and any description are KEGG's general ones. This genome's genes are matched to them by orthology.

Reactions
- L-Methionine => S-Adenosyl-L-methionine. Orthophosphate + Diphosphate + S-Adenosyl-L-methionine <=> ATP + L-Methionine + H2O (R00177, EC 2.5.1.6). Catalysed by S-adenosylmethionine synthetase: B9C48_14080.
- 3-Dehydroshikimate => 3,5-Dehydroshikimate. 3-Dehydroshikimate + NADP+ <=> 3,5-Dehydroshikimate + NADPH + H+ (R12885, EC 1.1.1.25). Catalysed by shikimate dehydrogenase: B9C48_12175.

The pathway described above: Biosynthesis of various plant secondary metabolites - Bacillus vallismortis
KEGG pathway bvm00999
Class: Metabolism > Biosynthesis of other secondary metabolites
